# Lysine biosynthesis - Klebsiella michiganensis E718
KEGG pathway koe00300
Organism: Klebsiella michiganensis E718 (Prokaryotes > Bacteria > Enterobacteria > Klebsiella)
The steps and any description are KEGG's general ones. This genome's genes are matched to them by orthology.
Class: Metabolism > Amino acid metabolism

[Lysine biosynthesis, succinyl-DAP pathway, aspartate => lysine (module M00016, complete in this genome)]
1. L-Aspartate => 4-Phospho-L-aspartate. ATP + L-Aspartate <=> ADP + 4-Phospho-L-aspartate (R00480, EC 2.7.2.4). Catalysed by aspartate kinase: A225_0297; bifunctional aspartokinase / homoserine dehydrogenase 1: A225_0788; bifunctional aspartokinase / homoserine dehydrogenase 2: A225_0101.
2. 4-Phospho-L-aspartate => L-Aspartate 4-semialdehyde. L-Aspartate 4-semialdehyde + Orthophosphate + NADP+ <=> 4-Phospho-L-aspartate + NADPH + H+ (R02291, EC 1.2.1.11). Catalysed by aspartate-semialdehyde dehydrogenase: A225_2724, A225_5411.
3. L-Aspartate 4-semialdehyde => (2S,4S)-4-Hydroxy-2,3,4,5-tetrahydrodipicolinate. L-Aspartate 4-semialdehyde + Pyruvate <=> (2S,4S)-4-Hydroxy-2,3,4,5-tetrahydrodipicolinate + H2O (R10147, EC 4.3.3.7). Catalysed by 4-hydroxy-tetrahydrodipicolinate synthase: A225_1104, A225_2120, A225_3119, A225_3713, A225_4331.
4. (2S,4S)-4-Hydroxy-2,3,4,5-tetrahydrodipicolinate => 2,3,4,5-Tetrahydrodipicolinate. 2,3,4,5-Tetrahydrodipicolinate + NAD+ + H2O <=> (2S,4S)-4-Hydroxy-2,3,4,5-tetrahydrodipicolinate + NADH + H+ (R04198, EC 1.17.1.8). Catalysed by 4-hydroxy-tetrahydrodipicolinate reductase: A225_0836. Alternatively: 2,3,4,5-Tetrahydrodipicolinate + NADP+ + H2O <=> (2S,4S)-4-Hydroxy-2,3,4,5-tetrahydrodipicolinate + NADPH + H+ (R04199, EC 1.17.1.8). Catalysed by 4-hydroxy-tetrahydrodipicolinate reductase: A225_0836.
5. 2,3,4,5-Tetrahydrodipicolinate => N-Succinyl-2-L-amino-6-oxoheptanedioate. Succinyl-CoA + 2,3,4,5-Tetrahydrodipicolinate + H2O <=> CoA + N-Succinyl-2-L-amino-6-oxoheptanedioate (R04365, EC 2.3.1.117). Catalysed by 2,3,4,5-tetrahydropyridine-2,6-dicarboxylate N-succinyltransferase: A225_0994.
6. N-Succinyl-2-L-amino-6-oxoheptanedioate <=> N-Succinyl-LL-2,6-diaminoheptanedioate. N-Succinyl-LL-2,6-diaminoheptanedioate + 2-Oxoglutarate <=> N-Succinyl-2-L-amino-6-oxoheptanedioate + L-Glutamate (R04475, EC 2.6.1.17). Catalysed by acetylornithine/N-succinyldiaminopimelate aminotransferase: A225_5366.
7. N-Succinyl-LL-2,6-diaminoheptanedioate => LL-2,6-Diaminoheptanedioate. N-Succinyl-LL-2,6-diaminoheptanedioate + H2O <=> Succinate + LL-2,6-Diaminoheptanedioate (R02734, EC 3.5.1.18). Catalysed by succinyl-diaminopimelate desuccinylase: A225_3009, A225_4323.
8. LL-2,6-Diaminoheptanedioate <=> meso-2,6-Diaminoheptanedioate (R02735, EC 5.1.1.7). Catalysed by diaminopimelate epimerase: A225_0181.
9. meso-2,6-Diaminoheptanedioate => L-Lysine. meso-2,6-Diaminoheptanedioate <=> L-Lysine + CO2 (R00451, EC 4.1.1.20). Catalysed by diaminopimelate decarboxylase: A225_4803.

[Further reactions]
  2-Oxoadipate <=> L-2-Aminoadipate. L-2-Aminoadipate + 2-Oxoglutarate <=> 2-Oxoadipate + L-Glutamate (R01939, EC 2.6.1.39). Catalysed by 2-aminoadipate transaminase: A225_5015.
  meso-2,6-Diaminoheptanedioate => UDP-N-acetylmuramoyl-L-alanyl-gamma-D-glutamyl-meso-2,6-diaminopimelate. ATP + UDP-N-acetylmuramoyl-L-alanyl-D-glutamate + meso-2,6-Diaminoheptanedioate <=> ADP + Orthophosphate + UDP-N-acetylmuramoyl-L-alanyl-gamma-D-glutamyl-meso-2,6-diaminopimelate (R02788, EC 6.3.2.13). Catalysed by UDP-N-acetylmuramoyl-L-alanyl-D-glutamate--2,6-diaminopimelate ligase: A225_0889.
  UDP-N-acetylmuramoyl-L-alanyl-gamma-D-glutamyl-meso-2,6-diaminopimelate => UDP-N-acetylmuramoyl-L-alanyl-D-glutamyl-6-carboxy-L-lysyl-D-alanyl-D-alanine. ATP + UDP-N-acetylmuramoyl-L-alanyl-gamma-D-glutamyl-meso-2,6-diaminopimelate + D-Alanyl-D-alanine <=> ADP + Orthophosphate + UDP-N-acetylmuramoyl-L-alanyl-D-glutamyl-6-carboxy-L-lysyl-D-alanyl-D-alanine (R04617, EC 6.3.2.10). Catalysed by UDP-N-acetylmuramoyl-tripeptide--D-alanyl-D-alanine ligase: A225_0890.
  L-Homoserine <=> L-Aspartate 4-semialdehyde. L-Homoserine + NAD+ <=> L-Aspartate 4-semialdehyde + NADH + H+ (R01773, EC 1.1.1.3). Catalysed by bifunctional aspartokinase / homoserine dehydrogenase 1: A225_0788; bifunctional aspartokinase / homoserine dehydrogenase 2: A225_0101.
  L-Homoserine <=> L-Aspartate 4-semialdehyde. L-Homoserine + NADP+ <=> L-Aspartate 4-semialdehyde + NADPH + H+ (R01775, EC 1.1.1.3). Catalysed by bifunctional aspartokinase / homoserine dehydrogenase 1: A225_0788; bifunctional aspartokinase / homoserine dehydrogenase 2: A225_0101.

[Compounds on the reference map, across all species]
Acetyl-CoA; 2-Oxoglutarate; L-Lysine; L-Aspartate; L-Homoserine; 2-Oxoadipate; L-Aspartate 4-semialdehyde; N6-(L-1,3-Dicarboxypropyl)-L-lysine; LL-2,6-Diaminoheptanedioate; meso-2,6-Diaminoheptanedioate; L-2-Aminoadipate; (R)-2-Hydroxybutane-1,2,4-tricarboxylate; 4-Phospho-L-aspartate; L-2-Amino-6-oxoheptanedioate; 2,3,4,5-Tetrahydrodipicolinate; (Z)-But-1-ene-1,2,4-tricarboxylate; L-2-Aminoadipate 6-semialdehyde; N6-Acetyl-LL-2,6-diaminoheptanedioate; N-Succinyl-LL-2,6-diaminoheptanedioate; N-Succinyl-2-L-amino-6-oxoheptanedioate; UDP-N-acetylmuramoyl-L-alanyl-gamma-D-glutamyl-meso-2,6-diaminopimelate; UDP-N-acetylmuramoyl-L-alanyl-D-glutamyl-6-carboxy-L-lysyl-D-alanyl-D-alanine; alpha-Aminoadipoyl-S-acyl enzyme; N-Acetyl-L-2-amino-6-oxopimelate; L-2-Aminoadipate adenylate; Homoisocitrate; L-Pyrrolysine; LysW-gamma-L-alpha-aminoadipate; LysW-gamma-L-alpha-aminoadipyl 6-phosphate; LysW-gamma-L-alpha-aminoadipate 6-semialdehyde; LysW-gamma-L-lysine; (2S,4S)-4-Hydroxy-2,3,4,5-tetrahydrodipicolinate; (2R,3R)-3-Methylornithine; (2R,3R)-3-Methylornithinyl-N6-lysine; (2R,3R)-3-Methylglutamyl-5-semialdehyde-N6-lysine

[Modules complete in this genome]
  Lysine biosynthesis, succinyl-DAP pathway, aspartate => lysine (M00016)

[Related pathways]
  Glycolysis / Gluconeogenesis; Citrate cycle (TCA cycle); Alanine, aspartate and glutamate metabolism; Glycine, serine and threonine metabolism; Lysine degradation; Peptidoglycan biosynthesis; Pyruvate metabolism
